# Tropane, piperidine and pyridine alkaloid biosynthesis - Rhodamnia argentea (silver malletwood)
KEGG pathway rarg00960
Organism: Rhodamnia argentea (silver malletwood) (Eukaryotes > Plants > Eudicots > Myrtle family)
Genes are placed on KEGG's reference pathway by orthology. The organism may not use every step.
Class: Metabolism > Biosynthesis of other secondary metabolites

Reactions:
- Cadaverine => 5-Aminopentanal. Cadaverine + H2O + Oxygen <=> 5-Aminopentanal + Ammonia + Hydrogen peroxide (R06740, EC 1.4.3.21). Catalysed by primary-amine oxidase: 115736946, 115736947, 115741415, 115753617, 115753618, 115753619, 115756367.
- L-Phenylalanine <=> Phenylpyruvate. L-Phenylalanine + 2-Oxoglutarate <=> Phenylpyruvate + L-Glutamate (R00694, EC 2.6.1.1, 2.6.1.5, 2.6.1.9). Catalysed by aspartate aminotransferase, chloroplastic: 115726367; tyrosine aminotransferase: 115729858, 115731441, 115734047, 115752360, 125312598, 125312599, 125312601; histidinol-phosphate aminotransferase: 115739270; aspartate aminotransferase, cytoplasmic: 115750104, 115753998, 115753999; aspartate aminotransferase, mitochondrial: 115733009, 115746900; bifunctional aspartate aminotransferase and glutamate/aspartate-prephenate aminotransferase: 115744092.
- N-Methylputrescine => 1-Methylpyrrolinium. N-Methylputrescine + Oxygen + H+ <=> 1-Methylpyrrolinium + Hydrogen peroxide + Ammonia (R04027, EC 1.4.3.21). Catalysed by primary-amine oxidase: 115736946, 115736947, 115741415, 115753617, 115753618, 115753619, 115756367.
- Tropinone => Tropine. Tropine + NADP+ <=> Tropinone + NADPH + H+ (R02832, EC 1.1.1.206). Catalysed by tropinone reductase I: 115728424, 115736563, 115743708, 115746050, 115749610.
